EMBL GEMs Colwellia piezophila ATCC BAA 637: Alanine and Aspartate Metabolism
Organism: Colwellia piezophila ATCC BAA 637
7 reactions and 9 genes.
The model file names no subsystems; reactions are grouped by the subsystem or pathway that their identifiers have in BiGG, VMH, KEGG or MetaCyc, so a group may be only a fragment of its pathway.

1. Alanine racemase (ALAR), EC 5.1.1.1
   L-Alanine <=> D-Alanine  (cytosol)
   Genes: WP_019029108.1

2. L-alanine transaminase (ALATA_L), EC 2.6.1.2
   2-Oxoglutarate + L-Alanine <=> L-Glutamate + Pyruvate  (cytosol)
   Genes: WP_019026249.1

3. Aspartate transaminase (ASPTA), EC 2.6.1.1
   2-Oxoglutarate + L-Aspartate <=> L-Glutamate + Oxaloacetate  (cytosol)
   Genes: WP_019027337.1 or WP_019028704.1

4. L-asparaginase (ASNNpp), EC 3.5.1.38
   L-Asparagine + H2O => L-Aspartate + Ammonium  (periplasm)
   Genes: WP_019028114.1

5. L-asparaginase (ASNN), EC 3.5.1.38
   L-Asparagine + H2O => L-Aspartate + Ammonium  (cytosol)
   Genes: WP_019028114.1 or WP_051092096.1

6. Asparagine synthase (glutamine-hydrolysing) (ASNS1), EC 6.3.5.4
   L-Aspartate + ATP + L-Glutamine + H2O => AMP + L-Asparagine + L-Glutamate + H+ + Diphosphate  (cytosol)
   Genes: WP_019028746.1 or WP_019029056.1

7. L-aspartase (ASPT), EC 4.3.1.1
   L-Aspartate => Fumarate + Ammonium  (cytosol)
   Genes: WP_019029342.1